Carbohydrate-active enzymes of one genome, by CAZy family (locus or protein name [GenBank protein]).
Glycoside Hydrolases (GH) in 75 proteins; GlycosylTransferases (GT) in 42 proteins; Polysaccharide Lyases (PL) in 1 proteins; Carbohydrate Esterases (CE) in 5 proteins; Carbohydrate-Binding Modules (CBM) in 11 proteins

GH1 (10): NYO12_12685 [UVW55131.1]; NYO12_04000 (BglA) [UVW53577.1]; NYO12_04455 [UVW53658.1]; NYO12_05465 [UVW53848.1]; NYO12_19210 [UVW51303.1]; NYO12_13665 [UVW55303.1]; NYO12_29585 [UVW55755.1]; NYO12_08505 (AscB) [UVW54393.1]; NYO12_07015 [UVW54120.1]; NYO12_05380 [UVW53831.1]
GH2 (2): NYO12_15940 [UVW50696.1]; NYO12_14525 [UVW50437.1]
GH3 (2): NYO12_17595 (NagZ) [UVW51009.1]; NYO12_08540 (BglX) [UVW54400.1]
GH4 (5): NYO12_25745 [UVW52486.1]; NYO12_00075 [UVW52851.1]; NYO12_00415 [UVW52911.1]; NYO12_16455 [UVW50794.1]; NYO12_14090 [UVW50353.1]
GH5+CBM35 (1): NYO12_05375 [UVW53830.1]
GH8 (2): NYO12_01105 [UVW53036.1]; NYO12_01145 (BcsZ) [UVW53044.1]
GH13 (3): NYO12_25030 (TreC) [UVW52356.1]; NYO12_09490 (AmyA) [UVW54568.1]; NYO12_00870 [UVW52994.1]
GH18 (1): NYO12_16625 [UVW50828.1]
GH19 (3): NYO12_05885 [UVW53920.1]; NYO12_12430 [UVW55086.1]; NYO12_15780 [UVW50667.1]
GH23 (8): NYO12_10630 (EmtA) [UVW54766.1]; NYO12_18060 [UVW51091.1]; NYO12_21230 [UVW51659.1]; NYO12_24110 (SltY) [UVW52190.1]; NYO12_26055 [UVW52542.1]; NYO12_10055 [UVW54662.1]; NYO12_06605 (MltF) [UVW54045.1]; NYO12_03710 (MltC) [UVW55393.1]
GH23+CBM50+CBM50 (1): NYO12_22915 (MltD) [UVW51973.1]
GH24 (5): NYO12_03255 [UVW53440.1]; NYO12_18155 [UVW51108.1]; NYO12_21320 [UVW51676.1]; NYO12_06125 [UVW53963.1]; NYO12_17280 [UVW50947.1]
GH31 (2): NYO12_00405 (YicI) [UVW52909.1]; NYO12_19185 [UVW51299.1]
GH32 (2): NYO12_20960 [UVW51613.1]; NYO12_04395 [UVW55405.1]
GH33 (1): NYO12_14410 [UVW50416.1]
GH36 (1): NYO12_27270 [UVW52754.1]
GH37 (2): NYO12_01205 [UVW53056.1]; NYO12_10650 [UVW54770.1]
GH38 (1): NYO12_28430 (MngB) [UVW55906.1]
GH42 (2): NYO12_21730 [UVW51751.1]; NYO12_25225 [UVW52393.1]
GH43 (1): NYO12_23495 [UVW52073.1]
GH53 (1): NYO12_21735 [UVW51752.1]
GH77 (1): NYO12_01625 (MalQ) [UVW53137.1]
GH78 (2): NYO12_29570 [UVW55752.1]; NYO12_13080 [UVW55202.1]
GH91 (1): NYO12_27245 [UVW52749.1]
GH102 (1): NYO12_04820 (MltA) [UVW53727.1]
GH103 (1): NYO12_05565 (MltB) [UVW53866.1]
GH104 (2): NYO12_09920 [UVW55458.1]; NYO12_07545 [UVW55434.1]
GH105 (1): NYO12_09655 [UVW54592.1]
GH186 (2): NYO12_17800 (MdoG) [UVW51046.1]; NYO12_12775 [UVW55148.1]
GHnc (3): NYO12_16100 [UVW50727.1]; NYO12_00875 [UVW52995.1]; NYO12_17640 (YceG) [UVW51017.1]
GT2 (9): NYO12_25695 (PgaC) [UVW52477.1]; NYO12_17795 (MdoH) [UVW51045.1]; NYO12_01085 (BcsA) [UVW53032.1]; NYO12_01320 (ArnC) [UVW53079.1]; NYO12_00700 [UVW52962.1]; NYO12_15910 [UVW50691.1]; NYO12_01135 (BcsA) [UVW53042.1]; NYO12_00625 [UVW52947.1]; NYO12_00635 [UVW52949.1]
GT4 (6): NYO12_08835 [UVW54453.1]; NYO12_08860 [UVW54458.1]; NYO12_08935 (WbdC) [UVW54472.1]; NYO12_00640 [UVW52950.1]; NYO12_00645 [UVW52951.1]; NYO12_08930 [UVW54471.1]
GT4+GT4 (1): NYO12_08925 (WbdA) [UVW54470.1]
GT5 (1): NYO12_01575 (GlgA) [UVW53128.1]
GT9 (5): NYO12_00680 (RfaF) [UVW52958.1]; NYO12_00650 (RfaQ) [UVW52952.1]; NYO12_00660 [UVW52954.1]; NYO12_16900 [UVW55538.1]; NYO12_00675 (RfaC) [UVW52957.1]
GT19 (1): NYO12_23070 (LpxB) [UVW51995.1]
GT20 (1): NYO12_09640 (OtsA) [UVW54589.1]
GT26 (1): NYO12_26800 (RffM) [UVW52669.1]
GT28 (1): NYO12_23595 (MurG) [UVW52093.1]
GT30 (1): NYO12_00630 (WaaA) [UVW52948.1]
GT35 (3): NYO12_01620 (MalP) [UVW53136.1]; NYO12_01580 (GlgP) [UVW53129.1]; NYO12_18465 [UVW51164.1]
GT51 (4): NYO12_06750 (PbpC) [UVW54072.1]; NYO12_23225 (MrcB) [UVW52025.1]; NYO12_02495 (MtgA) [UVW53303.1]; NYO12_01720 (MrcA) [UVW53156.1]
GT56 (1): NYO12_26810 [UVW52671.1]
GT73 (1): NYO12_00670 [UVW52956.1]
GT83 (1): NYO12_01335 (ArnT) [UVW53082.1]
GT119 (2): NYO12_20135 (MrdB) [UVW51459.1]; NYO12_23600 (FtsW) [UVW52094.1]
GT120 (1): NYO12_26805 (WzyE) [UVW52670.1]
GT121 (1): NYO12_00665 [UVW52955.1]
GTnc (1): NYO12_08850 [UVW54456.1]
PL22 (1): NYO12_04365 [UVW53643.1]
CE4 (1): NYO12_13575 (PuuE) [UVW55287.1]
CE4+GH153 (1): NYO12_25690 (PgaB) [UVW52476.1]
CE8 (1): NYO12_19510 [UVW51362.1]
CE9 (1): NYO12_19975 (NagA) [UVW51437.1]
CE11 (1): NYO12_23565 (LpxC) [UVW52087.1]
CBM34+GH13 (1): NYO12_22180 (MalZ) [UVW51840.1]
CBM41+CBM48+GH13 (1): NYO12_23245 (PulA) [UVW52028.1]
CBM48+GH13 (2): NYO12_01565 (GlgX) [UVW53126.1]; NYO12_01560 (GlgB) [UVW53125.1]
CBM50 (4): NYO12_10245 (MepM) [UVW54698.1]; NYO12_04070 (ActS) [UVW53590.1]; NYO12_05200 (NlpD) [UVW53796.1]; NYO12_10915 [UVW54814.1]

Name of this entry: Klebsiella variicola KV1.